Organism: Thermobaculum terrenum ATCC BAA-798. Proteins placed by automatic annotation (unreviewed entries).

Sub-pathway: L-seryl-tRNA(Sec) from L-serine and tRNA(Sec)
Step 1 of 1: serine--tRNA ligase (EC 6.1.1.11). Genes: serS (Tter_0979, D1CG40)
  tRNA(Sec) + L-serine + ATP = L-seryl-tRNA(Sec) + AMP + diphosphate + H(+) [RHEA:42580]
  tRNA(Ser) + L-serine + ATP = L-seryl-tRNA(Ser) + AMP + diphosphate + H(+) [RHEA:12292]

Sub-pathway: selenocysteinyl-tRNA(Sec) from L-seryl-tRNA(Sec) (bacterial route)
Step 1 of 1: L-seryl-tRNA(Sec) selenium transferase (EC 2.9.1.1). Genes: selA (Tter_0812, D1CFM3)
  L-seryl-tRNA(Sec) + selenophosphate + H(+) = L-selenocysteinyl-tRNA(Sec) + phosphate [RHEA:22728]

Pathway: selenocysteinyl-tRNA(Sec) biosynthesis (aminoacyl-trna biosynthesis) in Thermobaculum terrenum ATCC BAA-798.
